# Integrated stress response (ISR) signaling pathway - Paenibacillus elgii
KEGG pathway pelg04156
Organism: Paenibacillus elgii (Prokaryotes > Bacteria > Bacilli > Paenibacillus)
The steps and any description are KEGG's general ones. This genome's genes are matched to them by orthology.
Only part of this genome's gene assignments is listed here.
Class: Cellular Processes > Cell growth and death

Genes:
dnaK (ACJ7K1_20825): molecular chaperone DnaK [K04043]
groL (ACJ7K1_28590): chaperonin GroEL [K04077; EC 5.6.1.7]
htpG (ACJ7K1_08910): molecular chaperone HtpG [K04079]
